Organism: Aspergillus ruber CBS 135680. Proteins placed by automatic annotation (unreviewed entries).

Sub-pathway: L-threonine from L-aspartate
Step 3 of 5: homoserine dehydrogenase (EC 1.1.1.3). Genes: EURHEDRAFT_515849 (A0A017SCC0)
  L-homoserine + NADP(+) = L-aspartate 4-semialdehyde + NADPH + H(+) [RHEA:15761]
Step 4 of 5: homoserine kinase (EC 2.7.1.39). Genes: EURHEDRAFT_446126 (A0A017SRS3)
  L-homoserine + ATP = O-phospho-L-homoserine + ADP + H(+) [RHEA:13985]
Step 5 of 5: threonine synthase (EC 4.2.3.1). Genes: EURHEDRAFT_507590 (A0A017S533)
  O-phospho-L-homoserine + H2O = L-threonine + phosphate [RHEA:10840]

Pathway: L-threonine biosynthesis (amino-acid biosynthesis) in Aspergillus ruber CBS 135680.
